Protein biosynthesis > ribosome biogenesis > large ribosomal subunit (LSU) > LSU processome > pre-60S ribosomal subunit nuclear assembly > regulatory GTPase (NOG1)
Aegilops tauschii, MapMan bin assignment (PLAZA 5.0)

Identifier: 17.1.2.2.1.14
Parent bin: Protein biosynthesis > ribosome biogenesis > large ribosomal subunit (LSU) > LSU processome > pre-60S ribosomal subunit nuclear assembly

Genes assigned to this bin (3):
- AET4Gv20037200
- AET5Gv20098100
- AET7Gv20417300
